A KEGG organism pathway
Organism: Parageobacillus caldoxylosilyticus (Prokaryotes > Bacteria > Bacilli > Parageobacillus)
The steps and any description are KEGG's general ones. This genome's genes are matched to them by orthology.

Reactions
* 3-Hydroxy-3-(4-methylpent-3-en-1-yl)glutaryl-CoA => 7-Methyl-3-oxo-6-octenoyl-CoA. 3-Hydroxy-3-(4-methylpent-3-en-1-yl)glutaryl-CoA <=> 7-Methyl-3-oxo-6-octenoyl-CoA + Acetate (R08090, EC 4.1.3.4). Catalysed by hydroxymethylglutaryl-CoA lyase: yngG (BV455_00114).
* 7-Methyl-3-oxo-6-octenoyl-CoA => 5-Methylhex-4-enoyl-CoA. 7-Methyl-3-oxo-6-octenoyl-CoA + CoA <=> 5-Methylhex-4-enoyl-CoA + Acetyl-CoA (R08091, EC 2.3.1.16). Catalysed by acetyl-CoA acyltransferase: fadA_1 (BV455_00532), fadA_2 (BV455_02309), fadA_3 (BV455_02557).
* (2E)-5-Methylhexa-2,4-dienoyl-CoA => 3-Hydroxy-5-methylhex-4-enoyl-CoA. (2E)-5-Methylhexa-2,4-dienoyl-CoA + H2O <=> 3-Hydroxy-5-methylhex-4-enoyl-CoA (R08093, EC 4.2.1.17). Catalysed by enoyl-CoA hydratase: echA8_5 (BV455_03367).
* 5-Methyl-3-oxo-4-hexenoyl-CoA => 3-Methylcrotonyl-CoA. 5-Methyl-3-oxo-4-hexenoyl-CoA + CoA <=> 3-Methylcrotonyl-CoA + Acetyl-CoA (R08095, EC 2.3.1.16). Catalysed by acetyl-CoA acyltransferase: fadA_1, fadA_2, fadA_3.
* cis-2-Methyl-5-isopropylhexa-2,5-dienoyl-CoA => 3-Hydroxy-2,6-dimethyl-5-methylene-heptanoyl-CoA. cis-2-Methyl-5-isopropylhexa-2,5-dienoyl-CoA + H2O <=> 3-Hydroxy-2,6-dimethyl-5-methylene-heptanoyl-CoA (R06411, EC 4.2.1.17). Catalysed by enoyl-CoA hydratase: echA8_5.
* trans-2-Methyl-5-isopropylhexa-2,5-dienoyl-CoA => 3-Hydroxy-2,6-dimethyl-5-methylene-heptanoyl-CoA. trans-2-Methyl-5-isopropylhexa-2,5-dienoyl-CoA + H2O <=> 3-Hydroxy-2,6-dimethyl-5-methylene-heptanoyl-CoA (R06412, EC 4.2.1.17). Catalysed by enoyl-CoA hydratase: echA8_5.

This pathway is Pinene, camphor and geraniol degradation - Parageobacillus caldoxylosilyticus.
KEGG pathway pcal00907
Class: Metabolism > Metabolism of terpenoids and polyketides
